A KEGG organism pathway
Organism: Candidatus Vesicomyidisocius calyptogenae (Prokaryotes > Bacteria > other Gammaproteobacteria > Vesicomyidisocius)
The steps and any description are KEGG's general ones. This genome's genes are matched to them by orthology.

[Reaction sequence 1]
(1) Pyruvate => (S)-2-Acetolactate. (S)-2-Acetolactate + CO2 <=> 2 Pyruvate (R00226, EC 2.2.1.6). Catalysed by acetolactate synthase I/II/III large subunit: ilvI (COSY_0411); acetolactate synthase I/III small subunit: ilvH (COSY_0412).
(2) (S)-2-Acetolactate <=> 3-Hydroxy-3-methyl-2-oxobutanoic acid (R05071, EC 1.1.1.86). Catalysed by ketol-acid reductoisomerase: ilvC (COSY_0413).
(3) 3-Hydroxy-3-methyl-2-oxobutanoic acid <=> (R)-2,3-Dihydroxy-3-methylbutanoate. (R)-2,3-Dihydroxy-3-methylbutanoate + NADP+ <=> 3-Hydroxy-3-methyl-2-oxobutanoic acid + NADPH + H+ (R04440, EC 1.1.1.86). Catalysed by ketol-acid reductoisomerase: ilvC.
- Alternative to steps 2-3: (S)-2-Acetolactate => (R)-2,3-Dihydroxy-3-methylbutanoate. (R)-2,3-Dihydroxy-3-methylbutanoate + NADP+ <=> (S)-2-Acetolactate + NADPH + H+ (R04439, EC 1.1.1.86). Catalysed by ketol-acid reductoisomerase: ilvC.
(4) (R)-2,3-Dihydroxy-3-methylbutanoate => 3-Methyl-2-oxobutanoic acid. (R)-2,3-Dihydroxy-3-methylbutanoate <=> 3-Methyl-2-oxobutanoic acid + H2O (R04441, EC 4.2.1.9). Catalysed by dihydroxy-acid dehydratase: ilvD (COSY_0485).
(5) 3-Methyl-2-oxobutanoic acid => L-Valine. L-Valine + 2-Oxoglutarate <=> 3-Methyl-2-oxobutanoic acid + L-Glutamate (R01214, EC 2.6.1.42). Catalysed by branched-chain amino acid aminotransferase: ilvE (COSY_0539).
(6) New starting compound: 2-Oxobutanoate => (S)-2-Aceto-2-hydroxybutanoate. Pyruvate + 2-Oxobutanoate <=> (S)-2-Aceto-2-hydroxybutanoate + CO2 (R08648, EC 2.2.1.6). Catalysed by acetolactate synthase I/II/III large subunit: ilvI; acetolactate synthase I/III small subunit: ilvH.
(7) (S)-2-Aceto-2-hydroxybutanoate <=> (R)-3-Hydroxy-3-methyl-2-oxopentanoate (R05069, EC 1.1.1.86). Catalysed by ketol-acid reductoisomerase: ilvC.
(8) (R)-3-Hydroxy-3-methyl-2-oxopentanoate <=> (R)-2,3-Dihydroxy-3-methylpentanoate. (R)-2,3-Dihydroxy-3-methylpentanoate + NADP+ <=> (R)-3-Hydroxy-3-methyl-2-oxopentanoate + NADPH + H+ (R05068, EC 1.1.1.86). Catalysed by ketol-acid reductoisomerase: ilvC.
(9) (R)-2,3-Dihydroxy-3-methylpentanoate => (S)-3-Methyl-2-oxopentanoic acid. (R)-2,3-Dihydroxy-3-methylpentanoate <=> (S)-3-Methyl-2-oxopentanoic acid + H2O (R05070, EC 4.2.1.9). Catalysed by dihydroxy-acid dehydratase: ilvD.
(10) (S)-3-Methyl-2-oxopentanoic acid => L-Isoleucine. L-Isoleucine + 2-Oxoglutarate <=> (S)-3-Methyl-2-oxopentanoic acid + L-Glutamate (R02199, EC 2.6.1.42). Catalysed by branched-chain amino acid aminotransferase: ilvE.

[Reaction sequence 2]
(1) 3-Methyl-2-oxobutanoic acid + Acetyl-CoA => alpha-Isopropylmalate. alpha-Isopropylmalate + CoA <=> Acetyl-CoA + 3-Methyl-2-oxobutanoic acid + H2O (R01213, EC 2.3.3.13). Catalysed by 2-isopropylmalate synthase: leuA (COSY_0415).
(2) alpha-Isopropylmalate <=> (2R,3S)-3-Isopropylmalate. alpha-Isopropylmalate <=> 2-Isopropylmaleate + H2O (R03968, EC 4.2.1.33). Catalysed by 3-isopropylmalate/(R)-2-methylmalate dehydratase large subunit: leuC (COSY_0350); 3-isopropylmalate/(R)-2-methylmalate dehydratase small subunit: leuD (COSY_0349). Then: (2R,3S)-3-Isopropylmalate <=> 2-Isopropylmaleate + H2O (R04001, EC 4.2.1.33). Catalysed by 3-isopropylmalate/(R)-2-methylmalate dehydratase large subunit: leuC; 3-isopropylmalate/(R)-2-methylmalate dehydratase small subunit: leuD.
(3) (2R,3S)-3-Isopropylmalate => 4-Methyl-2-oxopentanoate. (2R,3S)-3-Isopropylmalate + NAD+ <=> (2S)-2-Isopropyl-3-oxosuccinate + NADH + H+ (R04426, EC 1.1.1.85). Catalysed by 3-isopropylmalate dehydrogenase: leuB (COSY_0103). Then: 4-Methyl-2-oxopentanoate + CO2 <=> (2S)-2-Isopropyl-3-oxosuccinate (R01652). Non-enzymatic.

[Reaction sequence 3 (genes listed for only part of it)]
(1) Pyruvate => (R)-2-Methylmalate. Reaction R07399. No gene is listed for this step.
(2) (R)-2-Methylmalate => 2-Methylmaleate. (R)-2-Methylmalate <=> 2-Methylmaleate + H2O (R03896, EC 4.2.1.35). Catalysed by 3-isopropylmalate/(R)-2-methylmalate dehydratase large subunit: leuC; 3-isopropylmalate/(R)-2-methylmalate dehydratase small subunit: leuD.
(3) 2-Methylmaleate => D-erythro-3-Methylmalate. 2-Methylmaleate + H2O <=> D-erythro-3-Methylmalate (R03898, EC 4.2.1.35). Catalysed by 3-isopropylmalate/(R)-2-methylmalate dehydratase large subunit: leuC; 3-isopropylmalate/(R)-2-methylmalate dehydratase small subunit: leuD.
(4) D-erythro-3-Methylmalate => 2-Oxobutanoate. 2-Oxobutanoate + CO2 + NADH + H+ <=> D-erythro-3-Methylmalate + NAD+ (R00994, EC 1.1.1.85). Catalysed by 3-isopropylmalate dehydrogenase: leuB.

[Further reactions]
- L-Threonine => 2-Oxobutanoate. L-Threonine <=> 2-Oxobutanoate + Ammonia (R00996, EC 4.3.1.19). Catalysed by threonine dehydratase: COSY_0391.
- L-Leucine <=> 4-Methyl-2-oxopentanoate. L-Leucine + 2-Oxoglutarate <=> 4-Methyl-2-oxopentanoate + L-Glutamate (R01090, EC 2.6.1.42). Catalysed by branched-chain amino acid aminotransferase: ilvE.

The pathway described above: Valine, leucine and isoleucine biosynthesis - Candidatus Vesicomyidisocius calyptogenae
KEGG pathway vok00290
Class: Metabolism > Amino acid metabolism

[Modules complete in this genome]
- Valine/isoleucine biosynthesis, pyruvate => valine / 2-oxobutanoate => isoleucine (M00019)
- Isoleucine biosynthesis, threonine => 2-oxobutanoate => isoleucine (M00570)
- Leucine biosynthesis, 2-oxoisovalerate => 2-oxoisocaproate (M00432)
